MapMan bin: Cell wall organisation > hemicellulose > xyloglucan > biosynthesis > 1,4-beta-glucan synthase (CSLC)
Species: Vanilla planifolia
Database: MapMan bin assignment (PLAZA 5.0)
Identifier: 21.2.1.1.1
Parent bin: Cell wall organisation > hemicellulose > xyloglucan > biosynthesis

Genes assigned to this bin (2):
- HPP92_012265
- HPP92_015854
